Pyruvate oxidation in Wolinella succinogenes DSM 1740

Genome GCF_000196135.1 (Campylobacterota); 4 of 10 orthologous groups present.

- PorA, Pyruvate:ferredoxin oxidoreductase or related 2-oxoacid:ferredoxin oxidoreductase, alpha subunit (COG0674; EC 1.2.7.1): WS_RS05130 (WP_011138959.1, 374 aa), WS_RS10050 (WP_011139909.1, 407 aa)
  2 oxidized [2Fe-2S]-[ferredoxin] + pyruvate + CoA = 2 reduced [2Fe-2S]-[ferredoxin] + acetyl-CoA + CO2 + H(+)
- PorB, Pyruvate:ferredoxin oxidoreductase or related 2-oxoacid:ferredoxin oxidoreductase, beta subunit (COG1013; EC 1.2.7.1): WS_RS05135 (WP_011138960.1, 275 aa), WS_RS10045 (WP_041571927.1, 315 aa)
  2 oxidized [2Fe-2S]-[ferredoxin] + pyruvate + CoA = 2 reduced [2Fe-2S]-[ferredoxin] + acetyl-CoA + CO2 + H(+)
- PorG, Pyruvate:ferredoxin oxidoreductase or related 2-oxoacid:ferredoxin oxidoreductase, gamma subunit (COG1014; EC 1.2.7.1): WS_RS03455 (WP_011138638.1, 176 aa), WS_RS05140 (WP_011138961.1, 184 aa), WS_RS10060 (WP_011139911.1, 186 aa)
  2 oxidized [2Fe-2S]-[ferredoxin] + pyruvate + CoA = 2 reduced [2Fe-2S]-[ferredoxin] + acetyl-CoA + CO2 + H(+)
- PorD, Pyruvate:ferredoxin oxidoreductase or related 2-oxoacid:ferredoxin oxidoreductase, delta subunit (COG1144; EC 1.2.7.1): WS_RS10055 (WP_011139910.1, 130 aa)
  2 oxidized [2Fe-2S]-[ferredoxin] + pyruvate + CoA = 2 reduced [2Fe-2S]-[ferredoxin] + acetyl-CoA + CO2 + H(+)
Not found in this genome: AcoB (COG0022), AceF (COG0508), AcoA (COG1071), PflD (COG1882), AceE (COG2609), PDC1 (COG3961)
